L-isoleucine biosynthesis in Inhella crocodyli

Class: Amino-acid biosynthesis. Proteins placed by automatic annotation (unreviewed entries).

Sub-pathway: 2-oxobutanoate from L-threonine
Step 1 of 1: threonine ammonia-lyase (EC 4.3.1.19). Genes: ilvA (EOD73_09850, A0A3S2WRQ8)
  L-threonine = 2-oxobutanoate + NH4(+) [RHEA:22108]

Sub-pathway: L-isoleucine from 2-oxobutanoate
Step 1 of 4: acetolactate synthase (EC 2.2.1.6). Genes: ilvN (EOD73_04895, A0A3S2V4R6), EOD73_04900 (A0A3S2XWU6), ilvB (EOD73_01320, A0A437LQK4)
  2 pyruvate + H(+) = (2S)-2-acetolactate + CO2 [RHEA:25249]
Step 2 of 4: ketol-acid reductoisomerase (NADP(+)) (EC 1.1.1.86); ketol-acid reductoisomerase [NAD(P)(+)] (EC 1.1.1.383). Genes: ilvC (EOD73_04890, A0A437LSE9)
  (2R)-2,3-dihydroxy-3-methylbutanoate + NADP(+) = (2S)-2-acetolactate + NADPH + H(+) [RHEA:22068]
  (2R,3R)-2,3-dihydroxy-3-methylpentanoate + NADP(+) = (S)-2-ethyl-2-hydroxy-3-oxobutanoate + NADPH + H(+) [RHEA:13493]
Step 3 of 4: dihydroxy-acid dehydratase (EC 4.2.1.9). Genes: ilvD (EOD73_01125, A0A437LQI4)
  (2R)-2,3-dihydroxy-3-methylbutanoate = 3-methyl-2-oxobutanoate + H2O [RHEA:24809]
  (2R,3R)-2,3-dihydroxy-3-methylpentanoate = (S)-3-methyl-2-oxopentanoate + H2O [RHEA:27694]
